Organism: Coffea canephora
Source: MapMan bin assignment (PLAZA 5.0)

Genes assigned to this bin (3):
- Cc02_g21530
- Cc08_g05330
- Cc08_g05380

MapMan bin: Cellular respiration > oxidative phosphorylation > alternative NAD(P)H dehydrogenase activities > alternative oxidase (AOx)
Identifier: 2.4.2.2
Parent bin: Cellular respiration > oxidative phosphorylation > alternative NAD(P)H dehydrogenase activities
